A KEGG organism pathway
Organism: Anoxybacillus sp. PDR2 (Prokaryotes > Bacteria > Bacilli > Anoxybacillus)
Projected from a reference pathway through KEGG orthologs, so not all of it need apply to this organism.

[Reaction sequence 1]
(1) D-Fructose 6-phosphate <=> D-Mannose 6-phosphate. D-Mannose 6-phosphate <=> D-Fructose 6-phosphate (R00772, EC 5.3.1.8). Catalysed by mannose-6-phosphate isomerase: manA (GRQ40_17400).
(2) D-Mannose 6-phosphate <=> D-Mannose 1-phosphate (R01818, EC 5.4.2.8). Catalysed by mannose-1-phosphate guanylyltransferase / phosphomannomutase: GRQ40_13035.
(3) D-Mannose 1-phosphate => GDP-mannose. GTP + D-Mannose 1-phosphate <=> Diphosphate + GDP-mannose (R00885, EC 2.7.7.13). Catalysed by mannose-1-phosphate guanylyltransferase / phosphomannomutase: GRQ40_13035.

[Further reactions]
- D-Fructose => D-Fructose 6-phosphate. ATP + D-Fructose <=> ADP + D-Fructose 6-phosphate (R00760, EC 2.7.1.4). Catalysed by fructokinase: GRQ40_17335.
- D-Fructose 6-phosphate => D-Fructose 1,6-bisphosphate. ATP + D-Fructose 6-phosphate <=> ADP + D-Fructose 1,6-bisphosphate (R00756, EC 2.7.1.11). Catalysed by 6-phosphofructokinase 1: pfkA (GRQ40_14535).
- D-Fructose 1,6-bisphosphate => D-Fructose 6-phosphate. D-Fructose 1,6-bisphosphate + H2O <=> D-Fructose 6-phosphate + Orthophosphate (R00762, EC 3.1.3.11). Catalysed by fructose-1,6-bisphosphatase II: glpX (GRQ40_17720).
- D-Fructose 1,6-bisphosphate <=> D-Glyceraldehyde 3-phosphate. D-Fructose 1,6-bisphosphate <=> Glycerone phosphate + D-Glyceraldehyde 3-phosphate (R01068, EC 4.1.2.13). Catalysed by fructose-bisphosphate aldolase, class II: GRQ40_11090, GRQ40_17735.
- D-Glyceraldehyde 3-phosphate <=> Glycerone phosphate (R01015, EC 5.3.1.1). Catalysed by triosephosphate isomerase (TIM): GRQ40_16165.
- D-Fructose 1-phosphate <=> Glycerone phosphate + D-Glyceraldehyde (R02568, EC 4.1.2.13). Catalysed by fructose-bisphosphate aldolase, class II: GRQ40_11090, GRQ40_17735.
- D-Fructose 1-phosphate => D-Fructose 1,6-bisphosphate. ATP + D-Fructose 1-phosphate <=> ADP + D-Fructose 1,6-bisphosphate (R13203, EC 2.7.1.56). Catalysed by 1-phosphofructokinase: pfkB (GRQ40_08125).
- D-Fructose => D-Fructose 1-phosphate. Protein N(pi)-phospho-L-histidine + D-Fructose <=> Protein histidine + D-Fructose 1-phosphate (R03232, EC 2.7.1.202). Catalysed by fructose PTS system EIIBC or EIIC component: GRQ40_08130.
- alpha-D-Glucose <=> D-Fructose (R00878, EC 5.3.1.5). Catalysed by xylose isomerase: xylA (GRQ40_08050).
- D-Sorbitol => Sorbitol 6-phosphate. Protein N(pi)-phospho-L-histidine + D-Sorbitol <=> Protein histidine + Sorbitol 6-phosphate (R05820, EC 2.7.1.198). Catalysed by glucitol/sorbitol PTS system EIIA component: GRQ40_04835; glucitol/sorbitol PTS system EIIB component: GRQ40_04830; glucitol/sorbitol PTS system EIIC component: GRQ40_04825.
- D-Allose 6-phosphate <=> D-Allulose 6-phosphate (R09030, EC 5.3.1.6). Catalysed by ribose 5-phosphate isomerase B: rpiB (GRQ40_17635).
- D-Mannitol 1-phosphate <=> D-Fructose 6-phosphate. D-Mannitol 1-phosphate + NAD+ <=> D-Fructose 6-phosphate + NADH + H+ (R00758, EC 1.1.1.17). Catalysed by mannitol-1-phosphate 5-dehydrogenase: GRQ40_10750.
- Mannitol => D-Mannitol 1-phosphate. Protein N(pi)-phospho-L-histidine + Mannitol <=> Protein histidine + D-Mannitol 1-phosphate (R02704, EC 2.7.1.197). Catalysed by mannitol PTS system EIIA component: GRQ40_10755; mannitol PTS system EIICBA or EIICB component: GRQ40_10765.

The pathway described above: Fructose and mannose metabolism - Anoxybacillus sp. PDR2
KEGG pathway and00051
Class: Metabolism > Carbohydrate metabolism

[Modules complete in this genome]
- GDP-Man biosynthesis, Fru-6P => GDP-Man (M01000)
